A KEGG organism pathway
Organism: Flavobacterium covae (Prokaryotes > Bacteria > Bacteroidota > Flavobacterium)
Derived from the reference map by orthology, which does not show that the pathway is active here.

Reaction sequence 1
Step 1: Glycine + Lipoylprotein <=> [Protein]-S8-aminomethyldihydrolipoyllysine + CO2 (R03425, EC 1.4.4.2). Catalysed by glycine cleavage system P protein (glycine dehydrogenase): AWN65_11110.
Step 2: [Protein]-S8-aminomethyldihydrolipoyllysine + Tetrahydrofolate <=> Dihydrolipoylprotein + 5,10-Methylenetetrahydrofolate + Ammonia (R04125, EC 2.1.2.10). Catalysed by glycine cleavage system T protein (aminomethyltransferase): AWN65_04620.
Step 3: Dihydrolipoylprotein => Lipoylprotein. Dihydrolipoylprotein + NAD+ <=> Lipoylprotein + NADH + H+ (R03815, EC 1.8.1.4). Catalysed by dihydrolipoyl dehydrogenase: AWN65_04745, AWN65_06450.
Step 4: From the substrate of step 2: Glycine + Tetrahydrofolate => Ammonia + 5,10-Methylenetetrahydrofolate. Glycine + Tetrahydrofolate + NAD+ <=> 5,10-Methylenetetrahydrofolate + Ammonia + CO2 + NADH + H+ (R01221, EC 1.4.1.27). Catalysed by glycine cleavage system P protein (glycine dehydrogenase): AWN65_11110; dihydrolipoyl dehydrogenase: AWN65_04745, AWN65_06450; glycine cleavage system T protein (aminomethyltransferase): AWN65_04620; glycine cleavage system H protein: AWN65_12460.

Reaction sequence 2
Step 1: L-Serine + L-Homocysteine => L-Cystathionine. L-Serine + L-Homocysteine <=> L-Cystathionine + H2O (R01290, EC 4.2.1.22). Catalysed by cystathionine beta-synthase: AWN65_06630, AWN65_09270.
Step 2: L-Cystathionine <=> L-Cysteine. L-Cystathionine + H2O <=> L-Cysteine + Ammonia + 2-Oxobutanoate (R01001, EC 4.4.1.1). Catalysed by cystathionine gamma-lyase: AWN65_01060.

Reaction sequence 3 (genes listed for only part of it)
Step 1: 3-Phospho-D-glycerate <=> 3-Phosphonooxypyruvate. 3-Phospho-D-glycerate + NAD+ <=> 3-Phosphonooxypyruvate + NADH + H+ (R01513, EC 1.1.1.95). Catalysed by D-3-phosphoglycerate dehydrogenase / 2-oxoglutarate reductase: AWN65_06115, AWN65_11255, AWN65_13245.
Step 2: 3-Phosphonooxypyruvate <=> O-Phospho-L-serine. O-Phospho-L-serine + 2-Oxoglutarate <=> 3-Phosphonooxypyruvate + L-Glutamate (R04173, EC 2.6.1.52). Catalysed by phosphoserine aminotransferase: AWN65_06110.
Step 3: O-Phospho-L-serine => L-Serine. Reaction R00582. No gene is listed for this step.

Further reactions
L-Aspartate => 4-Phospho-L-aspartate. ATP + L-Aspartate <=> ADP + 4-Phospho-L-aspartate (R00480, EC 2.7.2.4). Catalysed by aspartate kinase: AWN65_12110.
4-Phospho-L-aspartate => L-Aspartate 4-semialdehyde. L-Aspartate 4-semialdehyde + Orthophosphate + NADP+ <=> 4-Phospho-L-aspartate + NADPH + H+ (R02291, EC 1.2.1.11). Catalysed by aspartate-semialdehyde dehydrogenase: AWN65_06325.
Glycine <=> L-Serine. 5,10-Methylenetetrahydrofolate + Glycine + H2O <=> Tetrahydrofolate + L-Serine (R00945, EC 2.1.2.1). Catalysed by glycine hydroxymethyltransferase: glyA (AWN65_04315).
L-Serine => Pyruvate. L-Serine <=> Pyruvate + Ammonia (R00220, EC 4.3.1.17, 4.3.1.19). Catalysed by L-serine dehydratase: AWN65_06675; threonine dehydratase: AWN65_09725.
L-2,4-Diaminobutanoate => 1,3-Diaminopropane. L-2,4-Diaminobutanoate <=> 1,3-Diaminopropane + CO2 (R07650, EC 4.1.1.86). Catalysed by L-2,4-diaminobutyrate decarboxylase: AWN65_10925.
L-Threonine <=> Glycine. L-Threonine <=> Glycine + Acetaldehyde (R00751, EC 4.1.2.48). Catalysed by threonine aldolase: AWN65_06480.
Glycine <=> L-2-Amino-3-oxobutanoic acid. Acetyl-CoA + Glycine <=> CoA + L-2-Amino-3-oxobutanoic acid (R00371, EC 2.3.1.29). Catalysed by glycine C-acetyltransferase: AWN65_07085, AWN65_13900.
Glycine <=> L-Allothreonine. L-Allothreonine <=> Glycine + Acetaldehyde (R06171, EC 4.1.2.48). Catalysed by threonine aldolase: AWN65_06480.
L-Threonine => 2-Oxobutanoate. L-Threonine <=> 2-Oxobutanoate + Ammonia (R00996, EC 4.3.1.19). Catalysed by threonine dehydratase: AWN65_09725.
L-Serine => L-Cysteine. L-Serine + Hydrogen sulfide <=> L-Cysteine + H2O (R00891, EC 4.2.1.22). Catalysed by cystathionine beta-synthase: AWN65_06630, AWN65_09270.
L-Serine => Phosphatidylserine. CDP-diacylglycerol + L-Serine <=> CMP + Phosphatidylserine (R01800, EC 2.7.8.8). Catalysed by CDP-diacylglycerol---serine O-phosphatidyltransferase: AWN65_10215.
L-Serine => L-Tryptophan. L-Serine + Indoleglycerol phosphate <=> L-Tryptophan + D-Glyceraldehyde 3-phosphate + H2O (R02722, EC 4.2.1.20). Catalysed by tryptophan synthase alpha chain: AWN65_05860; tryptophan synthase beta chain: AWN65_05855.
2-Phospho-D-glycerate <=> 3-Phospho-D-glycerate (R01518, EC 5.4.2.12). Catalysed by 2,3-bisphosphoglycerate-independent phosphoglycerate mutase: AWN65_02105.

The pathway described above: Glycine, serine and threonine metabolism - Flavobacterium covae
KEGG pathway fcv00260
Class: Metabolism > Amino acid metabolism

Serine is derived from 3-phospho-D-glycerate, an intermediate of glycolysis, and glycine is derived from serine. Threonine is an essential amino acid, which animals cannot synthesize. In bacteria and plants, threonine is derived from aspartate.

Modules complete in this genome
Cysteine biosynthesis, homocysteine + serine => cysteine (M00338)
Glycine cleavage system (M00621)
